A KEGG organism pathway
Organism: Macaca nemestrina (pig-tailed macaque) (Eukaryotes > Animals > Mammals > Primates)
Derived from the reference map by orthology, which does not show that the pathway is active here.

## Reactions
* L-Tyrosine => L-Tyrosyl-tRNA(Tyr). ATP + L-Tyrosine + tRNA(Tyr) <=> AMP + Diphosphate + L-Tyrosyl-tRNA(Tyr) (R02918, EC 6.1.1.1). Catalysed by tyrosyl-tRNA synthetase: YARS2 (105484278), YARS1 (105494653).
* L-Alanine => L-Alanyl-tRNA. ATP + L-Alanine + tRNA(Ala) <=> AMP + Diphosphate + L-Alanyl-tRNA (R03038, EC 6.1.1.7). Catalysed by alanyl-tRNA synthetase: AARS2 (105489538), AARS1 (105491542).
* L-Arginine => L-Arginyl-tRNA(Arg). ATP + L-Arginine + tRNA(Arg) <=> AMP + Diphosphate + L-Arginyl-tRNA(Arg) (R03646, EC 6.1.1.19). Catalysed by arginyl-tRNA synthetase: RARS1 (105480950), RARS2 (105496272).
* L-Asparagine => L-Asparaginyl-tRNA(Asn). ATP + L-Asparagine + tRNA(Asn) <=> AMP + Diphosphate + L-Asparaginyl-tRNA(Asn) (R03648, EC 6.1.1.22). Catalysed by asparaginyl-tRNA synthetase: NARS2 (105468816), NARS1 (105477080).
* L-Asparaginyl-tRNA(Asn) => L-Aspartyl-tRNA(Asn). L-Asparaginyl-tRNA(Asn) + L-Glutamate + Orthophosphate + ADP <=> L-Aspartyl-tRNA(Asn) + L-Glutamine + ATP + H2O (R04212, EC 6.3.5.6). Catalysed by aspartyl-tRNA(Asn)/glutamyl-tRNA(Gln) amidotransferase subunit A: QRSL1 (105478773); aspartyl-tRNA(Asn)/glutamyl-tRNA(Gln) amidotransferase subunit B: GATB (105463473); aspartyl-tRNA(Asn)/glutamyl-tRNA(Gln) amidotransferase subunit C: GATC (105494732).
* L-Cysteine => L-Cysteinyl-tRNA(Cys). ATP + L-Cysteine + tRNA(Cys) <=> AMP + Diphosphate + L-Cysteinyl-tRNA(Cys) (R03650, EC 6.1.1.16). Catalysed by cysteinyl-tRNA synthetase: CARS1 (105469760), CARS2 (105485371).
* L-Glutamine => Glutaminyl-tRNA. ATP + L-Glutamine + tRNA(Gln) <=> AMP + Diphosphate + Glutaminyl-tRNA (R03652, EC 6.1.1.18). Catalysed by glutaminyl-tRNA synthetase: QARS1 (105480426).
* Glutaminyl-tRNA => L-Glutamyl-tRNA(Gln). Glutaminyl-tRNA + L-Glutamate + Orthophosphate + ADP <=> L-Glutamyl-tRNA(Gln) + L-Glutamine + ATP + H2O (R03905, EC 6.3.5.7). Catalysed by aspartyl-tRNA(Asn)/glutamyl-tRNA(Gln) amidotransferase subunit A: QRSL1; aspartyl-tRNA(Asn)/glutamyl-tRNA(Gln) amidotransferase subunit B: GATB; aspartyl-tRNA(Asn)/glutamyl-tRNA(Gln) amidotransferase subunit C: GATC.
* Glycine => Glycyl-tRNA(Gly). ATP + Glycine + tRNA(Gly) <=> AMP + Diphosphate + Glycyl-tRNA(Gly) (R03654, EC 6.1.1.14). Catalysed by glycyl-tRNA synthetase: GARS1 (105475931).
* L-Histidine => L-Histidyl-tRNA(His). ATP + L-Histidine + tRNA(His) <=> AMP + Diphosphate + L-Histidyl-tRNA(His) (R03655, EC 6.1.1.21). Catalysed by histidyl-tRNA synthetase: HARS1 (105467029), HARS2 (105467030).
* L-Isoleucine => L-Isoleucyl-tRNA(Ile). ATP + L-Isoleucine + tRNA(Ile) <=> AMP + Diphosphate + L-Isoleucyl-tRNA(Ile) (R03656, EC 6.1.1.5). Catalysed by isoleucyl-tRNA synthetase: IARS2 (105493738), IARS1 (105498848).
* L-Leucine => L-Leucyl-tRNA. ATP + L-Leucine + tRNA(Leu) <=> AMP + Diphosphate + L-Leucyl-tRNA (R03657, EC 6.1.1.4). Catalysed by leucyl-tRNA synthetase: LARS1 (105467240), LARS2 (105480334).
* L-Lysine => L-Lysyl-tRNA. ATP + L-Lysine + tRNA(Lys) <=> AMP + Diphosphate + L-Lysyl-tRNA (R03658, EC 6.1.1.6). Catalysed by lysyl-tRNA synthetase, class II: 105484533, KARS1 (105491257).
* L-Methionine => L-Methionyl-tRNA. ATP + L-Methionine + tRNA(Met) <=> AMP + Diphosphate + L-Methionyl-tRNA (R03659, EC 6.1.1.10). Catalysed by methionyl-tRNA synthetase: MARS2 (105468144), MARS1 (105474104).
* L-Methionyl-tRNA + 10-Formyltetrahydrofolate <=> Tetrahydrofolate + N-Formylmethionyl-tRNA (R03940, EC 2.1.2.9). Catalysed by methionyl-tRNA formyltransferase: MTFMT (105488530).
* L-Phenylalanine => L-Phenylalanyl-tRNA(Phe). ATP + L-Phenylalanine + tRNA(Phe) <=> AMP + Diphosphate + L-Phenylalanyl-tRNA(Phe) (R03660, EC 6.1.1.20). Catalysed by phenylalanyl-tRNA synthetase alpha chain: FARSA (105465123), FARS2 (105487359); phenylalanyl-tRNA synthetase beta chain: FARSB (105481307).
* L-Proline => L-Prolyl-tRNA(Pro). ATP + L-Proline + tRNA(Pro) <=> AMP + Diphosphate + L-Prolyl-tRNA(Pro) (R03661, EC 6.1.1.15). Catalysed by prolyl-tRNA synthetase: PARS2 (105495112); bifunctional glutamyl/prolyl-tRNA synthetase: EPRS1 (105493493).
* L-Serine => L-Seryl-tRNA(Ser). ATP + L-Serine + tRNA(Ser) <=> AMP + Diphosphate + L-Seryl-tRNA(Ser) (R03662, EC 6.1.1.11). Catalysed by seryl-tRNA synthetase: 105479323, SARS1 (105489251), SARS2 (105495384).
* L-Threonine => L-Threonyl-tRNA(Thr). ATP + L-Threonine + tRNA(Thr) <=> AMP + Diphosphate + L-Threonyl-tRNA(Thr) (R03663, EC 6.1.1.3). Catalysed by threonyl-tRNA synthetase: TARS1 (105473040), TARS2 (105498241), TARS3 (105499238).
* L-Tryptophan => L-Tryptophanyl-tRNA(Trp). ATP + L-Tryptophan + tRNA(Trp) <=> AMP + Diphosphate + L-Tryptophanyl-tRNA(Trp) (R03664, EC 6.1.1.2). Catalysed by tryptophanyl-tRNA synthetase: WARS1 (105467417), WARS2 (105479087).
* L-Valine => L-Valyl-tRNA(Val). ATP + L-Valine + tRNA(Val) <=> AMP + Diphosphate + L-Valyl-tRNA(Val) (R03665, EC 6.1.1.9). Catalysed by valyl-tRNA synthetase: VARS1 (105497609), VARS2 (105498625).
* L-Aspartate => L-Aspartyl-tRNA(Asp). tRNA(Asp) + L-Aspartate + ATP <=> L-Aspartyl-tRNA(Asp) + Diphosphate + AMP (R05577, EC 6.1.1.12). Catalysed by aspartyl-tRNA synthetase: DARS2 (105484929); aspartyl-tRNA synthetase: DARS1 (105492568).
* L-Glutamate => L-Glutamyl-tRNA(Glu). tRNA(Glu) + L-Glutamate + ATP <=> L-Glutamyl-tRNA(Glu) + Diphosphate + AMP (R05578, EC 6.1.1.17). Catalysed by glutamyl-tRNA synthetase: EARS2 (105485020); bifunctional glutamyl/prolyl-tRNA synthetase: EPRS1.
* L-Serine => L-Seryl-tRNA(Sec). ATP + L-Serine + tRNA(Sec) <=> AMP + Diphosphate + L-Seryl-tRNA(Sec) (R08218, EC 6.1.1.11). Catalysed by seryl-tRNA synthetase: 105479323, SARS1, SARS2.
* L-Seryl-tRNA(Sec) => O-Phosphoseryl-tRNA(Sec). L-Seryl-tRNA(Sec) + ATP <=> O-Phosphoseryl-tRNA(Sec) + ADP (R08223, EC 2.7.1.164). Catalysed by O-phosphoseryl-tRNA(Sec) kinase: PSTK (105469943).
* O-Phosphoseryl-tRNA(Sec) => L-Selenocysteinyl-tRNA(Sec). O-Phosphoseryl-tRNA(Sec) + Selenophosphoric acid + H2O <=> L-Selenocysteinyl-tRNA(Sec) + 2 Orthophosphate (R08224, EC 2.9.1.2). Catalysed by O-phospho-L-seryl-tRNASec:L-selenocysteinyl-tRNA synthase: SEPSECS (105487834).

The pathway described above: Aminoacyl-tRNA biosynthesis - Macaca nemestrina (pig-tailed macaque)
KEGG pathway mni00970
Class: Genetic Information Processing > Translation
